Organism: Durio zibethinus
Source: MapMan bin assignment (PLAZA 5.0)

Genes assigned to this bin (1):
- Duzib147G1628

MapMan bin: Lipid metabolism > lipid degradation > fatty acid degradation > glyoxylate cycle > citrate synthase
Identifier: 5.7.3.6.1
Parent bin: Lipid metabolism > lipid degradation > fatty acid degradation > glyoxylate cycle
